Glyoxylate and dicarboxylate metabolism - Pseudonaja textilis (eastern brown snake)
KEGG pathway ptex00630
Organism: Pseudonaja textilis (eastern brown snake) (Eukaryotes > Animals > Reptiles > Squamata)
Derived from the reference map by orthology, which does not show that the pathway is active here.
Class: Metabolism > Carbohydrate metabolism

## Propanoyl-CoA metabolism, propanoyl-CoA => succinyl-CoA (module M00741, complete in this genome)
(1) Propanoyl-CoA => (S)-Methylmalonyl-CoA. ATP + Propanoyl-CoA + HCO3- <=> ADP + Orthophosphate + (S)-Methylmalonyl-CoA (R01859, EC 6.4.1.3). Catalysed by propionyl-CoA carboxylase alpha subunit: PCCA (113441402); propionyl-CoA carboxylase beta subunit: PCCB (113436761).
(2) (S)-Methylmalonyl-CoA => (R)-Methylmalonyl-CoA. (R)-Methylmalonyl-CoA <=> (S)-Methylmalonyl-CoA (R02765, EC 5.1.99.1). Catalysed by methylmalonyl-CoA/ethylmalonyl-CoA epimerase: MCEE (113442287).
(3) (R)-Methylmalonyl-CoA <=> Succinyl-CoA (R00833, EC 5.4.99.2). Catalysed by methylmalonyl-CoA mutase: MMUT (113440974).

## Photorespiration (module M00532, partly present)
(1) D-Ribulose 1,5-bisphosphate => 2-Phosphoglycolate + 3-Phospho-D-glycerate. Reaction R03140. No gene is listed for this step.
(2) 2-Phosphoglycolate => Glycolate. 2-Phosphoglycolate + H2O <=> Glycolate + Orthophosphate (R01334, EC 3.1.3.18). Catalysed by phosphoglycolate phosphatase: PGP (113438626).
(3) Glycolate + Oxygen <=> Glyoxylate + Hydrogen peroxide (R00475, EC 1.1.3.15). Catalysed by (S)-2-hydroxy-acid oxidase: HAO1 (113442636), HAO2 (113444539).
(4) Hydrogen peroxide => Oxygen. 2 Hydrogen peroxide <=> Oxygen + 2 H2O (R00009, EC 1.11.1.6). Catalysed by catalase: CAT (113440565).
(5) From the product of step 3: Glyoxylate + L-Glutamate => 2-Oxoglutarate + Glycine. Glycine + 2-Oxoglutarate <=> Glyoxylate + L-Glutamate (R00372, EC 2.6.1.44). Catalysed by alanine-glyoxylate transaminase / (R)-3-amino-2-methylpropionate-pyruvate transaminase: AGXT2 (113444825); alanine-glyoxylate transaminase / serine-glyoxylate transaminase / serine-pyruvate transaminase: AGXT (113436757).
* Alternative to step 5: Glyoxylate => Glycine. L-Alanine + Glyoxylate <=> Pyruvate + Glycine (R00369, EC 2.6.1.44). Catalysed by alanine-glyoxylate transaminase / (R)-3-amino-2-methylpropionate-pyruvate transaminase: AGXT2; alanine-glyoxylate transaminase / serine-glyoxylate transaminase / serine-pyruvate transaminase: AGXT.
(6) Glycine => L-Serine. 5,10-Methylenetetrahydrofolate + Glycine + H2O <=> Tetrahydrofolate + L-Serine (R00945, EC 2.1.2.1). Catalysed by glycine hydroxymethyltransferase: SHMT1 (113438848), SHMT2 (113444849).
(7) L-Serine + Glyoxylate <=> Hydroxypyruvate + Glycine (R00588, EC 2.6.1.45). Catalysed by alanine-glyoxylate transaminase / serine-glyoxylate transaminase / serine-pyruvate transaminase: AGXT.
(8) Hydroxypyruvate => D-Glycerate. D-Glycerate + NAD+ <=> Hydroxypyruvate + NADH + H+ (R01388, EC 1.1.1.81). Catalysed by glyoxylate/hydroxypyruvate reductase: GRHPR (113444146). Alternatively: D-Glycerate + NADP+ <=> Hydroxypyruvate + NADPH + H+ (R01392, EC 1.1.1.79, 1.1.1.81). Catalysed by glyoxylate/hydroxypyruvate reductase: GRHPR.
(9) D-Glycerate => 3-Phospho-D-glycerate. Reaction R01514. No gene is listed for this step.
(10) From the product of step 7: Glycine => Ammonia. Glycine + Tetrahydrofolate + NAD+ <=> 5,10-Methylenetetrahydrofolate + Ammonia + CO2 + NADH + H+ (R01221, EC 1.4.1.27). Catalysed by glycine cleavage system P protein (glycine dehydrogenase): GLDC (113438394); dihydrolipoyl dehydrogenase: DLD (113436708); glycine cleavage system T protein (aminomethyltransferase): AMT (113454536); glycine cleavage system H protein: GCSH (113445131).

## Glyoxylate cycle (module M00012, partly present)
(1) Acetyl-CoA + Oxaloacetate <=> Citrate. Citrate + CoA <=> Acetyl-CoA + H2O + Oxaloacetate (R00351, EC 2.3.3.1). Catalysed by citrate synthase: CS (113447317).
(2) Citrate <=> cis-Aconitate. Citrate <=> cis-Aconitate + H2O (R01325, EC 4.2.1.3). Catalysed by aconitate hydratase: ACO2 (113434083), ACO1 (113444623).
(3) cis-Aconitate <=> Isocitrate. Isocitrate <=> cis-Aconitate + H2O (R01900, EC 4.2.1.3). Catalysed by aconitate hydratase: ACO2, ACO1.
(4) Isocitrate => Glyoxylate. Reaction R00479. No gene is listed for this step.
(5) Acetyl-CoA + Glyoxylate => (S)-Malate. Reaction R00472 or R00473 then R10612. No gene is listed for this step.
(6) (S)-Malate <=> Oxaloacetate. (S)-Malate + NAD+ <=> Oxaloacetate + NADH + H+ (R00342, EC 1.1.1.37). Catalysed by malate dehydrogenase: MDH1 (113444209); malate dehydrogenase: MDH2 (113441512).

## Further reactions
* Acetyl-CoA => Acetoacetyl-CoA. 2 Acetyl-CoA <=> CoA + Acetoacetyl-CoA (R00238, EC 2.3.1.9). Catalysed by acetyl-CoA C-acetyltransferase: ACAT2 (113439283), ACAT1 (113449889).
* (2S)-Ethylmalonyl-CoA <=> (2R)-Ethylmalonyl-CoA (R09979, EC 5.1.99.1). Catalysed by methylmalonyl-CoA/ethylmalonyl-CoA epimerase: MCEE.
* Glycolate <=> Glyoxylate. Glycolate + NADP+ <=> Glyoxylate + NADPH + H+ (R00465, EC 1.1.1.79). Catalysed by glyoxylate/hydroxypyruvate reductase: GRHPR.
* L-Glutamate => L-Glutamine. ATP + L-Glutamate + Ammonia <=> ADP + Orthophosphate + L-Glutamine (R00253, EC 6.3.1.2). Catalysed by glutamine synthetase: GLUL (113438078), 113443951.
* Hydroxypyruvate <=> 2-Hydroxy-3-oxopropanoate (R01394, EC 5.3.1.22). Catalysed by hydroxypyruvate isomerase: HYI (113440555).
* D-Glycerate => 2-Phospho-D-glycerate. D-Glycerate + ATP <=> 2-Phospho-D-glycerate + ADP (R08572, EC 2.7.1.165). Catalysed by glycerate 2-kinase: GLYCTK (113453605).
* Acetate => Acetyl-CoA. ATP + Acetate + CoA <=> AMP + Diphosphate + Acetyl-CoA (R00235, EC 6.2.1.1). Catalysed by acetyl-CoA synthetase: ACSS1 (113433406), ACSS2 (113434468), 113443438.
* 4-Hydroxy-2-oxoglutarate <=> Pyruvate + Glyoxylate (R00470, EC 4.1.3.16). Catalysed by 4-hydroxy-2-oxoglutarate aldolase: HOGA1 (113436688).
* N-Formylderivatives => Formate. L-Formylkynurenine + H2O <=> Formate + L-Kynurenine (R01959, EC 3.5.1.9). Catalysed by arylformamidase: AFMID (113437053).

## Modules complete in this genome
* Propanoyl-CoA metabolism, propanoyl-CoA => succinyl-CoA (M00741)
* Glycine cleavage system (M00621)
